UDP-alpha-D-glucuronate biosynthesis in Microbispora triticiradicis

Class: Nucleotide-sugar biosynthesis. Proteins placed by automatic annotation (unreviewed entries).

Sub-pathway: UDP-alpha-D-glucuronate from UDP-alpha-D-glucose
Step 1 of 1: UDP-glucose 6-dehydrogenase (EC 1.1.1.22). Genes: FED44_21400 (A0A5R8YUA6), FED44_09280 (A0A5R8Z8P7)
  UDP-alpha-D-glucose + 2 NAD(+) + H2O = UDP-alpha-D-glucuronate + 2 NADH + 3 H(+) [RHEA:23596]
